Organism: Tinamus guttatus. Proteins placed by automatic annotation (unreviewed entries).

Other members. Genes: N309_07359 (A0A099ZUB3)

Pathway: beta-alanine biosynthesis (amino-acid biosynthesis) in Tinamus guttatus.
